Pathway: Cyanoamino acid metabolism - Pseudomonas nanhaiensis
KEGG pathway pnn00460
Organism: Pseudomonas nanhaiensis (Prokaryotes > Bacteria > other Gammaproteobacteria > Halopseudomonas)
Derived from the reference map by orthology, which does not show that the pathway is active here.
Only part of this genome's gene assignments is listed here.
Class: Metabolism > Metabolism of other amino acids

## Reactions
Formamide => Ammonia. Formamide + H2O <=> Formate + Ammonia (R00524, EC 3.5.1.49). Catalysed by formamidase: KEM63_15570.
L-Asparagine => L-Aspartate. L-Asparagine + H2O <=> L-Aspartate + Ammonia (R00485, EC 3.5.1.1). Catalysed by L-asparaginase: KEM63_13940.
3-Cyano-L-alanine => gamma-Glutamyl-beta-cyanoalanine. 3-Cyano-L-alanine + L-Glutamate <=> gamma-Glutamyl-beta-cyanoalanine + H2O (R03970, EC 2.3.2.2). Catalysed by gamma-glutamyltranspeptidase / glutathione hydrolase: ggt (KEM63_14900), ggt (KEM63_16175).
3-Aminopropiononitrile => gamma-Glutamyl-beta-aminopropiononitrile. 3-Aminopropiononitrile + L-Glutamate <=> gamma-Glutamyl-beta-aminopropiononitrile + H2O (R03971, EC 2.3.2.2). Catalysed by gamma-glutamyltranspeptidase / glutathione hydrolase: ggt.
Glycine <=> L-Serine. 5,10-Methylenetetrahydrofolate + Glycine + H2O <=> Tetrahydrofolate + L-Serine (R00945, EC 2.1.2.1). Catalysed by glycine hydroxymethyltransferase: KEM63_03580.
